Organism: Aquilegia oxysepala
Source: MapMan bin assignment (PLAZA 5.0)

Genes assigned to this bin (1):
- Aqoxy4G00698

MapMan bin: Multi-process regulation > Programmed Cell Death (PCD) system > PCD regulatory protein (NSL1)
Identifier: 27.2.12
Parent bin: Multi-process regulation > Programmed Cell Death (PCD) system
